Glycosylphosphatidylinositol (GPI)-anchor biosynthesis - Sorghum bicolor (sorghum)
KEGG pathway sbi00563
Organism: Sorghum bicolor (sorghum) (Eukaryotes > Plants > Monocots > Grass family)
Projected from a reference pathway through KEGG orthologs, so not all of it need apply to this organism.
Class: Metabolism > Glycan biosynthesis and metabolism

[GPI-anchor biosynthesis, core oligosaccharide (module M00065, partly present)]
Step 1: 1-Phosphatidyl-D-myo-inositol => (GlcNAc)1 (Ino-P)1. UDP-N-acetyl-D-glucosamine + 1-Phosphatidyl-D-myo-inositol <=> UDP + G00143 (R05916, EC 2.4.1.198). Catalysed by phosphatidylinositol N-acetylglucosaminyltransferase subunit A: 8084598; phosphatidylinositol N-acetylglucosaminyltransferase subunit H: 8078502, 8080930; phosphatidylinositol N-acetylglucosaminyltransferase subunit C: 8072491; phosphatidylinositol N-acetylglucosaminyltransferase subunit Q: 8058803; phosphatidylinositol N-acetylglucosaminyltransferase subunit P: 8073025, 8085875; dolichol phosphate-mannose biosynthesis regulatory protein: 8063579, 8065880.
Step 2: (GlcNAc)1 (Ino-P)1 => (GlcN)1 (Ino-P)1. G00143 + H2O <=> G00144 + Acetate (R05917, EC 3.5.1.89). Catalysed by N-acetylglucosaminylphosphatidylinositol deacetylase: 8073588, 8076469.
Step 3: (GlcN)1 (Ino-P)1 => (GlcN)1 (Ino(acyl)-P)1. G00144 + Palmitoyl-CoA <=> G00145 + CoA (R05918, EC 2.3.-.-). Catalysed by glucosaminylphosphatidylinositol acyltransferase: 8080756.
Step 4: (GlcN)1 (Ino(acyl)-P)1 => (GlcN)1 (Ino(acyl)-P)1 (Man)1. Dolichyl phosphate D-mannose + G00145 <=> Dolichyl phosphate + G00146 (R05919, EC 2.4.1.-). Catalysed by GPI mannosyltransferase 1 subunit M: 8059778; GPI mannosyltransferase 1 subunit X: 8069741.
Step 5: (GlcN)1 (Ino(acyl)-P)1 (Man)1 <=> (GlcN)1 (Ino(acyl)-P)1 (Man)2. G00146 + Dolichyl phosphate D-mannose <=> G13128 + Dolichyl phosphate (R12350, EC 2.4.1.-). Catalysed by GPI mannosyltransferase 2: 8074978.
Step 6: (GlcN)1 (Ino(acyl)-P)1 (Man)2 <=> (GlcN)1 (Ino(acyl)-P)1 (Man)2 (EtN)1 (P)1. G13128 + Phosphatidylethanolamine <=> G00148 + 1,2-Diacyl-sn-glycerol (R12351, EC 2.7.-.-). Catalysed by GPI ethanolamine phosphate transferase 1: 8070564.
Step 7: (GlcN)1 (Ino(acyl)-P)1 (Man)2 (EtN)1 (P)1 => (GlcN)1 (Ino(acyl)-P)1 (Man)3 (EtN)1 (P)1. Dolichyl phosphate D-mannose + G00148 <=> Dolichyl phosphate + G00149 (R05922, EC 2.4.1.-). Catalysed by GPI mannosyltransferase 3: 8080103.
Step 8: (GlcN)1 (Ino(acyl)-P)1 (Man)3 (EtN)1 (P)1 => (GlcN)1 (Ino(acyl)-P)1 (Man)3 (EtN)2 (P)2. Phosphatidylethanolamine + G00149 <=> 1,2-Diacyl-sn-glycerol + G13044 (R08107, EC 2.7.-.-). Catalysed by GPI ethanolamine phosphate transferase 2/3 subunit F: 8085693; GPI ethanolamine phosphate transferase 3 subunit O: 8085801.
Step 9: (GlcN)1 (Ino(acyl)-P)1 (Man)3 (EtN)2 (P)2 => (GlcN)1 (Ino(acyl)-P)1 (Man)3 (EtN)3 (P)3. Phosphatidylethanolamine + G13044 <=> 1,2-Diacyl-sn-glycerol + G13152 (R12702, EC 2.7.-.-). Catalysed by GPI ethanolamine phosphate transferase 2/3 subunit F: 8085693; ethanolamine phosphate transferase 2 subunit G: 8081945.

[GPI-anchor remodeling (module M00983, partly present)]
Step 1: C22970 => C22971. C22970 + H2O <=> C22971 + Hexadecanoic acid (R13398, EC 3.-.-.-). Catalysed by GPI inositol-deacylase: 8061997.
Step 2: C22971 => C22963. C22971 + H2O <=> C22963 + Ethanolamine phosphate (R13399, EC 3.1.-.-). Catalysed by ethanolamine phosphate phosphodiesterase: 110431260, 8077094.
Step 3: C22963 => C22964. C22963 + H2O <=> C22964 + Unsaturated fatty acid (R13394, EC 3.1.1.-). Catalysed by post-GPI attachment to proteins factor 3: 110430303, 8058683, 8077984.
Step 4: C22964 => C22965. Reaction R13396. No gene is listed for this step.

[Further reactions]
- (GlcN)1 (Ino(acyl)-P)1 (Man)4 (EtN)1 (P)1 + Phosphatidylethanolamine => (GlcN)1 (Ino(acyl)-P)1 (Man)4 (EtN)2 (P)2. Phosphatidylethanolamine + G00140 <=> 1,2-Diacyl-sn-glycerol + G00141 (R05923, EC 2.7.-.-). Catalysed by GPI ethanolamine phosphate transferase 2/3 subunit F: 8085693; GPI ethanolamine phosphate transferase 3 subunit O: 8085801.
- (GlcN)1 (Ino(acyl)-P)1 (Man)4 (EtN)2 (P)2 + Phosphatidylethanolamine => (GlcN)1 (Ino(acyl)-P)1 (Man)4 (EtN)3 (P)3. Phosphatidylethanolamine + G00141 <=> 1,2-Diacyl-sn-glycerol + G00151 (R05924, EC 2.7.-.-). Catalysed by GPI ethanolamine phosphate transferase 2/3 subunit F: 8085693; ethanolamine phosphate transferase 2 subunit G: 8081945.
- C22972 => Hexadecanoic acid + C22966. C22972 + H2O <=> C22966 + Hexadecanoic acid (R12687, EC 3.-.-.-). Catalysed by GPI inositol-deacylase: 8061997.
- C22966 => C22967. C22966 + H2O <=> C22967 + Unsaturated fatty acid (R13395, EC 3.1.1.-). Catalysed by post-GPI attachment to proteins factor 3: 110430303, 8058683, 8077984.
- Cerotoyl-CoA + C22967 => C22968. C22967 + Cerotoyl-CoA <=> C22968 + CoA (R13397). Catalysed by membrane-bound O-acyltransferase GUP1_2: 8069477.

[Other genes on the map]
- 110433371: glycosylphosphatidylinositol anchor attachment 1 protein-like isoform X1 [K05289]
- 8071652: putative GPI-anchor transamidase [K05290]
- 8078697: GPI transamidase component PIG-S [K05291]
- 8084376: GPI transamidase component PIG-T [K05292]
- 8073195: phosphatidylinositol glycan anchor biosynthesis class U protein [K05293]
